Pathway: ABC transporters - Kineobactrum salinum
KEGG pathway kim02010
Organism: Kineobactrum salinum (Prokaryotes > Bacteria > other Gammaproteobacteria > Kineobactrum)
The steps and any description are KEGG's general ones. This genome's genes are matched to them by orthology.
Class: Environmental Information Processing > Membrane transport

Interactions and regulation (reference wiring, genes placed by orthology)
  Orthophosphate is linked to the complex of G3T16_02215 [pstB] + pstA + G3T16_02225 [pstC] + pstS (relation type not given).
  Nitrate/Nitrite/Cyanate is linked to the complex of G3T16_10315 [nrtC] + G3T16_10320 [nrtB] + G3T16_10325 [nrtA] (relation type not given).
  Orthophosphoric monoester is linked to the complex of G3T16_01020 [phnC] + G3T16_01025 [phnE] + G3T16_01015 [phnD] (relation type not given).
  Lipopolysaccharide is linked to the complex of G3T16_11585 [wzt] + G3T16_11580 [wzm] (relation type not given).
  Sodium cation is linked to the complex of G3T16_04010 [natA] + G3T16_04005 [natB] (relation type not given).
  Fe3+ is linked to the complex of G3T16_00750 [afuC] + G3T16_00740 [afuA] (relation type not given).
  Molybdate is linked to the complex of G3T16_11835 [modF] + modC + modB + modA (relation type not given).
  Lipoprotein is linked to the complex of G3T16_20130 [lolD] + G3T16_20125 [lolC_E_F]/G3T16_20135 [lolC_E_F] (relation type not given).
  Lipopolysaccharide is linked to the complex of lptB + lptG (relation type not given).
  Heme is linked to the complex of ccmB + G3T16_02310 [ccmC] (relation type not given).
  Phospholipid is linked to the complex of G3T16_15990 [mlaF] + G3T16_15995 [mlaE] + G3T16_15510 [mlaC] + G3T16_15985 [mlaD] (relation type not given).

Genes
  G3T16_10325: ABC transporter substrate-binding protein [K15576]
  G3T16_10320: ABC transporter permease [K15577]
  G3T16_10315: ABC transporter ATP-binding protein [K15578; EC 7.3.2.4]
  modA (G3T16_10930): molybdate ABC transporter substrate-binding protein [K02020]
  modB (G3T16_10925): molybdate ABC transporter permease subunit [K02018]
  modC (G3T16_10920): molybdenum ABC transporter ATP-binding protein [K02017; EC 7.3.2.5]
  G3T16_11835: ATP-binding cassette domain-containing protein [K05776]
  G3T16_00740: Fe(3+) ABC transporter substrate-binding protein [K02012]
  G3T16_00750: ABC transporter ATP-binding protein [K02010; EC 7.2.2.7]
  G3T16_15510: ABC transporter substrate-binding protein [K07323]
  G3T16_15985: MCE family protein [K02067]
  G3T16_15995: STAS domain-containing protein [K02066]
  G3T16_15990: ATP-binding cassette domain-containing protein [K02065]
  pstS (G3T16_02230): phosphate ABC transporter substrate-binding protein PstS family protein [K02040]
  G3T16_02225: ABC transporter permease subunit [K02037]
  pstA (G3T16_02220): phosphate ABC transporter permease PstA [K02038]
  G3T16_02215: phosphate ABC transporter ATP-binding protein [K02036; EC 7.3.2.1]
  G3T16_01015: putative selenate ABC transporter substrate-binding protein [K02044]
  G3T16_01025: ABC transporter permease [K02042]
  G3T16_01020: ATP-binding cassette domain-containing protein [K02041; EC 7.3.2.2]
  G3T16_11580: ABC transporter permease [K09690]
  G3T16_11585: ABC transporter ATP-binding protein [K09691; EC 7.5.2.14]
  G3T16_04005: ABC transporter permease [K09696]
  G3T16_04010: ATP-binding cassette domain-containing protein [K09697; EC 7.2.2.4]
  G3T16_20125: lipoprotein-releasing ABC transporter permease subunit [K09808]
  G3T16_20135: lipoprotein-releasing ABC transporter permease subunit [K09808]
  G3T16_20130: ATP-binding cassette domain-containing protein [K09810; EC 7.6.2.-]
  ccmD (G3T16_02305): heme exporter protein CcmD [K02196]
  G3T16_02310: heme ABC transporter permease [K02195]
  ccmB (G3T16_02315): heme exporter protein CcmB [K02194]
  lptG (G3T16_16560): LPS export ABC transporter permease LptG [K11720]
  lptB (G3T16_15485): LPS export ABC transporter ATP-binding protein [K06861; EC 7.5.2.5]
  G3T16_09105: ABC transporter permease [K09811]
  ftsE (G3T16_09110): cell division ATP-binding protein FtsE [K09812]
  msbA (G3T16_20165): lipid A export permease/ATP-binding protein MsbA [K11085; EC 7.5.2.6]
  G3T16_10060: peptidase domain-containing ABC transporter [K13409]
  G3T16_00975: ABC transporter ATP-binding protein/permease [K24821]
  G3T16_04670: type I secretion system permease/ATPase [K12541]
  G3T16_04450: type I secretion system permease/ATPase [K12536]
